Cobalamine/B12 biosynthesis in Berryella intestinalis 68-1-3

Genome GCF_000814825.1 (Actinomycetota); 17 of 24 orthologous groups present.

- CysG, Uroporphyrinogen-III C-methyltransferase (COG0007; EC 2.1.1.107): JI75_RS00830 (WP_052241726.1, 555 aa)
- CobF, Precorrin-2 methylase (COG2243; EC 2.1.1.130): JI75_RS05210 (WP_082019766.1, 254 aa)
- CobJ, Precorrin-3B methylase (COG1010; EC 2.1.1.131): JI75_RS05245 (WP_039689326.1, 245 aa)
- CobM, Precorrin-4 methylase (COG2875; EC 2.1.1.133;EC 2.1.1.271): JI75_RS05255 (WP_082019767.1, 273 aa)
- CobK, Precorrin-6x reductase (COG2099; EC 1.3.1.54): JI75_RS05240 (WP_039689324.1, 266 aa)
- CobL, Precorrin-6B methylase 1 (COG2241; EC 2.1.1.132): JI75_RS05235 (WP_039689322.1, 409 aa)
- CobL, Precorrin-6B methylase 2 (COG2242; EC 2.1.1.132): JI75_RS05235 (WP_039689322.1, 409 aa)
- CobH, Precorrin-8X methylmutase CbiC/CobH (COG2082; EC 5.4.99.61): JI75_RS05215 (WP_039689314.1, 217 aa)
- CobB, Cobyrinic acid a,c-diamide synthase (COG1797; EC 6.3.5.9;EC6.3.5.11): JI75_RS04465 (WP_039689074.1, 487 aa), JI75_RS05230 (WP_039689320.1, 472 aa)
- CobQ, Cobyric acid synthase (COG1492; EC 6.3.5.10): JI75_RS05220 (WP_039689316.1, 505 aa)
- CbiB, Cobalamin biosynthesis protein CobD/CbiB (COG1270; EC 6.3.1.10): JI75_RS05225 (WP_039689318.1, 328 aa)
- CobU, Adenosyl cobinamide kinase/adenosyl cobinamide phosphate guanylyltransferase (COG2087; EC 2.7.7.62;EC 2.7.1.156): JI75_RS05270 (WP_039689332.1, 183 aa)
- CobS, Cobalamin synthase CobS (adenosylcobinamide-GDP ribazoletransferase) (COG0368; EC 2.7.8.26): JI75_RS05275 (WP_039689334.1, 256 aa)
- CbiK, Cobalamin biosynthesis protein CbiK, Co2+ chelatase (COG4822; EC 4.99.1.3): JI75_RS02650 (WP_052241536.1, 310 aa)
- CbiG, Cobalt-precorrin 5A hydrolase (COG2073; EC 3.7.1.12): JI75_RS05250 (WP_039689328.1, 347 aa)
- CbiD, Cobalt-precorrin-5B methyltransferase (COG1903; EC 2.1.1.195): JI75_RS05260 (WP_240993133.1, 517 aa)
- CobT, NaMN:DMB phosphoribosyltransferase (COG2038; EC 2.4.2.21): JI75_RS05265 (WP_039689330.1, 362 aa)
Not found in this genome: CobN (COG1429), CobT2 (COG4547), BtuR (COG2109), PduO (COG2096), CobY (COG2266), SirB (COG2138), CbiZ (COG1865)
